# Ribosome - Nicotiana attenuata (coyote tobacco)
KEGG pathway nau03010
Organism: Nicotiana attenuata (coyote tobacco) (Eukaryotes > Plants > Eudicots > Nightshade family)
The steps and any description are KEGG's general ones. This genome's genes are matched to them by orthology.
Class: Genetic Information Processing > Translation

## Genes
* 109232058: 30S ribosomal protein S1, chloroplastic [K02945]
* 109243008: uncharacterized protein LOC109243008 [K02945]
* 109230202: uncharacterized protein LOC109230202 [K02967]
* rps2 (34583091): ribosomal protein S2 [K02967]
* rps3 (34583164): ribosomal protein S3 [K02982]
* 109216186: uncharacterized protein LOC109216186 [K02982]
* rps3 (35198983): ribosomal protein S3 [K02982]
* 109236427: uncharacterized protein LOC109236427 [K02986]
* rps4 (35198966): ribosomal protein S4 [K02986]
* rps4 (34583113): ribosomal protein S4 [K02986]
* 109239406: uncharacterized protein LOC109239406 [K02988]
* 109213177: 30S ribosomal protein S5, chloroplastic [K02988]
* 109209045: uncharacterized protein LOC109209045 [K02990]
* 109244148: 30S ribosomal protein S6 alpha, chloroplastic-like [K02990]
* 109223310: 30S ribosomal protein S6 alpha, chloroplastic-like [K02990]
* 109214378: uncharacterized protein LOC109214378 [K02990]
* 109214914: uncharacterized protein LOC109214914 [K02992]
* rps7 (34583173): ribosomal protein S7 [K02992]
* rps7 (34583197): ribosomal protein S7 [K02992]
* rps8 (34583161): ribosomal protein S8 [K02994]
* 109224913: 30S ribosomal protein S9, chloroplastic [K02996]
* 109223462: 28S ribosomal protein S9, mitochondrial [K02996]
* rps10 (35198940): ribosomal protein S10 [K02946]
* 109225511: 30S ribosomal protein S10, chloroplastic [K02946]
* 109220526: probable ribosomal protein S11, mitochondrial [K02948]
* rps11 (34583159): ribosomal protein S11 [K02948]
* 109211947: uncharacterized protein LOC109211947 [K02948]
* 109210214: probable ribosomal protein S11, mitochondrial [K02948]
* 109215722: uncharacterized protein LOC109215722 [K02950]
* rps12 (34583142): ribosomal protein S12 [K02950]
* 109221914: uncharacterized protein LOC109221914 [K02950]
* rps12 (35198921): ribosomal protein S12 [K02950]
* rps12 (34583214): ribosomal protein S12 [K02950]
* 109235405: 30S ribosomal protein S13, chloroplastic [K02952]
* rps13 (35198953): ribosomal protein S13 [K02952]
* 109228573: uncharacterized protein LOC109228573 [K02954]
* rps14 (35198930): ribosomal protein S14 [K02954]
* 109222199: uncharacterized protein LOC109222199 [K02954]
* rps14 (35198977): ribosomal protein S14 [K02954]
* rps14 (34583108): ribosomal protein S14 [K02954]
* 109231630: uncharacterized protein LOC109231630 [K02954]
* rps15 (34583190): ribosomal protein S15 [K02956]
* 109205796: 30S ribosomal protein S16-2, chloroplastic/mitochondrial-like [K02959]
* 109219292: 30S ribosomal protein S16-2, chloroplastic/mitochondrial-like [K02959]
* 109240253: 30S ribosomal protein S16-2, chloroplastic/mitochondrial-like [K02959]
* rps16 (34583148): ribosomal protein S16 [K02959]
* 109244823: uncharacterized protein LOC109244823 [K02961]
* 109228552: uncharacterized protein LOC109228552 [K02961]
* 109206521: 30S ribosomal protein S17, chloroplastic [K02961]
* rps18 (34583140): ribosomal protein S18 [K02963]
* rps19 (34583166): ribosomal protein S19 [K02965]
* rps19 (35198984): ribosomal protein S19 [K02965]
* 109235326: 30S ribosomal protein S20, chloroplastic-like [K02968]
* 109228897: 30S ribosomal protein S20, chloroplastic-like [K02968]
* 109235488: uncharacterized protein LOC109235488 [K02970]
* 109223893: uncharacterized protein LOC109223893 [K02970]
* 109229638: 40S ribosomal protein S2-3-like [K02981]
* 109229640: 40S ribosomal protein S2-3-like [K02981]
* 109205146: 40S ribosomal protein S2-3-like [K02981]
* 109228525: 40S ribosomal protein S3-2-like [K02985]
* 109212935: 40S ribosomal protein S3-3-like [K02985]
* 109226993: 40S ribosomal protein S3a [K02984]
* 109241726: 40S ribosomal protein S3a-like [K02984]
* 109241727: 40S ribosomal protein S3a-like [K02984]
* 109236478: 40S ribosomal protein S3a-like [K02984]
* 109214500: 40S ribosomal protein S4-like [K02987]
* 109238991: 40S ribosomal protein S4-like [K02987]
* 109229250: 40S ribosomal protein S4-like [K02987]
* 109208500: 40S ribosomal protein S4 [K02987]
* 109219322: 40S ribosomal protein S5-like [K02989]
* 109235064: 40S ribosomal protein S5-like [K02989]
* 109213975: 40S ribosomal protein S5-like [K02989]
* 109212928: 40S ribosomal protein S5-like [K02989]
* 109223444: 40S ribosomal protein S5 [K02989]
* 109206604: 40S ribosomal protein S5-like [K02989]
* 109211647: 40S ribosomal protein S6-like [K02991]
* 109214589: 40S ribosomal protein S6 [K02991]
* 109232964: 40S ribosomal protein S6-like [K02991]
* 109210242: 40S ribosomal protein S7 [K02993]
* 109243514: 40S ribosomal protein S7-like [K02993]
* 109227453: 40S ribosomal protein S7-like [K02993]
* 109237122: 40S ribosomal protein S8-like [K02995]
* 109234398: 40S ribosomal protein S8-like [K02995]
* 109241585: 40S ribosomal protein S8-like [K02995]
* 109230816: 40S ribosomal protein S8-like [K02995]
* 109212117: 40S ribosomal protein S8 [K02995]
* 109244448: 40S ribosomal protein S8-like [K02995]
* 109209133: 40S ribosomal protein S9-2-like [K02997]
* 109208633: 40S ribosomal protein S9-2-like [K02997]
* 109234521: 40S ribosomal protein S9-2-like [K02997]
* 109234594: 40S ribosomal protein S9-2 [K02997]
* 109224926: 40S ribosomal protein S10-1-like [K02947]
* 109219814: 40S ribosomal protein S10-1-like [K02947]
* 109208806: 40S ribosomal protein S10-1-like [K02947]
* 109218571: 40S ribosomal protein S11-like [K02949]
* 109228909: 40S ribosomal protein S11-like [K02949]
* 109233496: 40S ribosomal protein S11 [K02949]
* 109241334: 40S ribosomal protein S12-like isoform X1 [K02951]
* 109210424: 40S ribosomal protein S12-like [K02951]
* 109219896: 40S ribosomal protein S12-like [K02951]
* 109215444: 40S ribosomal protein S12-like [K02951]
* 109224970: 40S ribosomal protein S13 [K02953]
* 109224899: 40S ribosomal protein S13 [K02953]
* 109211982: 40S ribosomal protein S13 [K02953]
* 109227682: 40S ribosomal protein S13 [K02953]
* 109208805: 40S ribosomal protein S13 [K02953]
* 109206698: 40S ribosomal protein S14-2 [K02955]
* 109233243: 40S ribosomal protein S14-2 [K02955]
* 109208421: 40S ribosomal protein S14-2 [K02955]
* 109221073: 40S ribosomal protein S14-2 [K02955]
* 109244873: 40S ribosomal protein S15-like [K02958]
* 109232344: 40S ribosomal protein S15 [K02958]
* 109219982: 40S ribosomal protein S15 [K02958]
* 109211372: 40S ribosomal protein S15a-1 [K02957]
* 109227062: 40S ribosomal protein S15a-1 [K02957]
* 109244352: 40S ribosomal protein S15a-5-like [K02957]
* 109221104: 40S ribosomal protein S15a-1 [K02957]
* 109231229: 40S ribosomal protein S15a-2-like [K02957]
* 109233369: 40S ribosomal protein S16-like [K02960]
* 109224948: 40S ribosomal protein S16 [K02960]
* 109211715: 40S ribosomal protein S16-like [K02960]
* 109208751: 40S ribosomal protein S16-like [K02960]
* 109221454: 40S ribosomal protein S17 [K02962]
* 109239618: 40S ribosomal protein S17-like [K02962]
* 109233857: 40S ribosomal protein S17-like [K02962]
* 109213284: 40S ribosomal protein S17-like [K02962]
* 109240007: 40S ribosomal protein S18 [K02964]
* 109226325: 40S ribosomal protein S18 [K02964]
* 109234349: 40S ribosomal protein S18-like [K02964]
* 109221067: 40S ribosomal protein S18-like [K02964]
* 109225651: 40S ribosomal protein S18-like [K02964]
* 109220224: 40S ribosomal protein S19-3 [K02966]
* 109234576: 40S ribosomal protein S19-3-like [K02966]
* 109212733: 40S ribosomal protein S20-2-like [K02969]
* 109244208: 40S ribosomal protein S20-2 [K02969]
* 109205687: 40S ribosomal protein S21-like [K02971]
* 109241036: 40S ribosomal protein S21-like [K02971]
* 109241323: 40S ribosomal protein S23 [K02973]
* 109233345: 40S ribosomal protein S23 [K02973]
* 109229586: 40S ribosomal protein S23 [K02973]
* 109230909: 40S ribosomal protein S23 [K02973]
* 109234367: 40S ribosomal protein S24-1 [K02974]
* 109218229: 40S ribosomal protein S24-1 [K02974]
* 109237853: 40S ribosomal protein S24-1 [K02974]
* 109221467: 40S ribosomal protein S25-like [K02975]
* 109208850: 40S ribosomal protein S25 [K02975]
* 109231260: 40S ribosomal protein S25 [K02975]
* 109228379: 40S ribosomal protein S26-3-like [K02976]
* 109227496: 40S ribosomal protein S26-3-like [K02976]
* 109216761: 40S ribosomal protein S26-3-like [K02976]
* 109229174: 40S ribosomal protein S26-3-like [K02976]
* 109205738: 40S ribosomal protein S27-2-like [K02978]
* 109233113: 40S ribosomal protein S27-1-like isoform X1 [K02978]
* 109215301: 40S ribosomal protein S27-3-like [K02978]
* 109244276: 40S ribosomal protein S27-2 [K02978]
* 109243212: 40S ribosomal protein S27-2-like [K02978]
* 109229849: ubiquitin-40S ribosomal protein S27a [K02977]
* 109235714: ubiquitin-40S ribosomal protein S27a-like [K02977]
* 109215484: ubiquitin-40S ribosomal protein S27a [K02977]
* 109233087: 40S ribosomal protein S28 [K02979]
* 109223329: 40S ribosomal protein S28 [K02979]
* 109212930: 40S ribosomal protein S28 [K02979]
* 109240940: 40S ribosomal protein S29 [K02980]
* 109220792: 40S ribosomal protein S29 [K02980]
* 109244507: 40S ribosomal protein S30-like [K02983]
* 109233368: 40S ribosomal protein S30 [K02983]
* 109236477: 40S ribosomal protein S30-like [K02983]
* 109226553: 40S ribosomal protein S30 [K02983]
* 109228859: 40S ribosomal protein S30 [K02983]
* 109232984: 40S ribosomal protein SA-like [K02998]
* 109232985: 40S ribosomal protein SA-like [K02998]
* 109211583: 40S ribosomal protein SA-like [K02998]
* 109212152: 50S ribosomal protein L1, chloroplastic [K02863]
* 109225946: uncharacterized protein LOC109225946 [K02886]
* rpl2 (34583167): ribosomal protein L2 [K02886]
* rpl2 (34583203): ribosomal protein L2 [K02886]
* 109244902: 50S ribosomal protein L3-2, chloroplastic-like [K02906]
* 109210553: 50S ribosomal protein L3, chloroplastic [K02906]
* 109244733: 50S ribosomal protein L3-2, chloroplastic-like [K02906]
* 109232285: uncharacterized protein LOC109232285 [K02926]
* 109228921: 50S ribosomal protein L4, chloroplastic [K02926]
* 109208434: 50S ribosomal protein L5, chloroplastic [K02931]
* 109242429: 50S ribosomal protein L6, chloroplastic [K02933]
* 109209491: uncharacterized protein LOC109209491 [K02933]
* 109231993: uncharacterized protein LOC109231993 [K02933]
* 109207947: uncharacterized protein LOC109207947 [K02933]
* 109210549: uncharacterized protein LOC109210549 [K02935]
* 109222999: uncharacterized protein LOC109222999 [K02935]
* 109226592: uncharacterized protein LOC109226592 isoform X1 [K02935]
* 109232262: 50S ribosomal protein L12, chloroplastic-like [K02935]
* 109225477: uncharacterized protein LOC109225477 [K02935]
* 109241177: uncharacterized protein LOC109241177 [K02935]
* 109232427: 50S ribosomal protein L12, chloroplastic [K02935]
* 109205679: uncharacterized protein LOC109205679 [K02939]
* 109236988: 50S ribosomal protein L9, chloroplastic [K02939]
* 109213364: 50S ribosomal protein L10, chloroplastic [K02864]
* 109217869: 50S ribosomal protein L11, chloroplastic [K02867]
* 109222987: 54S ribosomal protein L19, mitochondrial-like [K02867]
* 109227969: 54S ribosomal protein L19, mitochondrial-like [K02867]
* 109213474: 50S ribosomal protein L13, chloroplastic [K02871]
* 109241828: uncharacterized protein LOC109241828 [K02871]
* 109244750: 50S ribosomal protein HLP, mitochondrial-like [K02874]
* rpl14 (34583162): ribosomal protein L14 [K02874]
* 109215454: 50S ribosomal protein HLP, mitochondrial-like [K02874]
* 109235583: 50S ribosomal protein L15, chloroplastic [K02876]
* 109207686: uncharacterized protein LOC109207686 [K02876]
* rpl16 (34583163): ribosomal protein L16 [K02878]
* rpl16 (35198918): ribosomal protein L16 [K02878]
* 109227503: 50S ribosomal protein L17, chloroplastic [K02879]
* 109219373: 50S ribosomal protein L17, chloroplastic-like [K02879]
* 109210989: uncharacterized protein LOC109210989 [K02879]
* 109235575: uncharacterized protein LOC109235575 [K02881]
* 109212549: uncharacterized protein LOC109212549 isoform X1 [K02881]
* 109235699: 50S ribosomal protein L18, chloroplastic [K02881]
* 109239209: 50S ribosomal protein L19-1, chloroplastic-like [K02884]
* 109231282: 50S ribosomal protein L19, chloroplastic-like [K02884]
* 109208330: uncharacterized protein LOC109208330 isoform X1 [K02887]
* rpl20 (34583141): ribosomal protein L20 [K02887]
* 109208840: uncharacterized protein LOC109208840 [K02887]
* 109214944: 50S ribosomal protein L21, mitochondrial-like [K02888]
* 109214083: 50S ribosomal protein L21, mitochondrial-like [K02888]
* 109218872: 50S ribosomal protein L21, chloroplastic [K02888]
* 109243824: uncharacterized protein LOC109243824 [K02890]
* rpl22 (34583165): ribosomal protein L22 [K02890]
* 109234567: uncharacterized protein LOC109234567 isoform X1 [K02890]
* 109227196: uncharacterized protein LOC109227196 [K02892]
* 109217899: uncharacterized protein LOC109217899 [K02892]
* rpl23 (34583168): ribosomal protein L23 [K02892]
* rpl23 (34583202): ribosomal protein L23 [K02892]
* 109211231: 50S ribosomal protein L24, chloroplastic [K02895]
* 109219645: 50S ribosomal protein L24, chloroplastic-like [K02895]
* 109208592: uncharacterized protein LOC109208592 [K02895]
* 109236783: uncharacterized protein LOC109236783 [K02897]
* 109240824: uncharacterized protein LOC109240824 [K02897]
* 109244685: uncharacterized protein LOC109244685 [K02899]
* 109241060: uncharacterized protein LOC109241060 [K02899]
* 109218852: 50S ribosomal protein L27, chloroplastic [K02899]
* 109245062: 50S ribosomal protein L28, chloroplastic [K02902]
* 109208411: 54S ribosomal protein L24, mitochondrial [K02902]
* 109222232: 50S ribosomal protein L28, chloroplastic-like [K02902]
* 109223567: 50S ribosomal protein L29, chloroplastic-like [K02904]
* 109237876: 50S ribosomal protein L29, chloroplastic-like [K02904]
* 109205897: uncharacterized protein LOC109205897 [K02907]
* 109209651: uncharacterized protein LOC109209651 [K02907]
* 109219788: 50S ribosomal protein L31, chloroplastic [K02909]
* rpl32 (34583180): ribosomal protein L32 [K02911]
* 109220847: uncharacterized protein LOC109220847 [K02911]
* 109244389: uncharacterized protein LOC109244389 [K02911]
* 109212608: uncharacterized protein LOC109212608 [K02913]
* rpl33 (34583139): ribosomal protein L33 [K02913]
* 109232281: uncharacterized protein LOC109232281 [K02913]
* 109211424: 54S ribosomal protein L34, mitochondrial [K02914]
* 109228972: 50S ribosomal protein L34, chloroplastic [K02914]
* 109215519: 50S ribosomal protein L35, chloroplastic [K02916]
* 109234244: uncharacterized protein LOC109234244 [K02919]
* rpl36 (34583160): ribosomal protein L36 [K02919]
* 109229292: 60S ribosomal protein L3-like [K02925]
* 109215239: 60S ribosomal protein L3-2 [K02925]
* 109228963: 60S ribosomal protein L3 [K02925]
* 109233343: 60S ribosomal protein L4-like [K02930]
* 109229385: 60S ribosomal protein L4-like [K02930]
* 109238550: 60S ribosomal protein L4-1-like [K02930]
* 109237681: 60S ribosomal protein L5 [K02932]
* 109236357: 60S ribosomal protein L5 isoform X1 [K02932]
* 109211913: 60S ribosomal protein L5-like [K02932]
* 109225286: 60S ribosomal protein L6-like [K02934]
* 109237899: 60S ribosomal protein L6-like [K02934]
* 109218189: 60S ribosomal protein L7-4-like [K02937]
* 109213463: 60S ribosomal protein L7-2-like [K02937]
* 109223874: 60S ribosomal protein L7-1-like [K02937]
* 109240634: 60S ribosomal protein L7-2 [K02937]
* 109214402: 60S ribosomal protein L7-2-like [K02937]
* 109237936: 60S ribosomal protein L7a-1 [K02936]
* 109234302: 60S ribosomal protein L7a-2-like [K02936]
* 109211945: 60S ribosomal protein L7a-2-like [K02936]
* 109229403: 60S ribosomal protein L8-like [K02938]
* 109205973: 60S ribosomal protein L8-like [K02938]
* 109219644: 60S ribosomal protein L8 [K02938]
* 109235642: 60S ribosomal protein L9-1-like [K02940]
* 109236508: 60S ribosomal protein L9-1-like [K02940]
* 109206530: 60S ribosomal protein L9-1-like [K02940]
* 109215459: 60S ribosomal protein L9-1 [K02940]
* 109227506: 60S ribosomal protein L10 [K02866]
* 109234394: 60S ribosomal protein L10-like [K02866]
* 109229506: 60S ribosomal protein L10 [K02866]
* 109234604: 60S ribosomal protein L10-3-like [K02866]
* 109212768: 60S ribosomal protein L10a-1-like [K02865]
* 109228711: 60S ribosomal protein L10a-1 [K02865]
* 109212069: 60S ribosomal protein L10a-1-like [K02865]
* 109208379: 60S ribosomal protein L11-1-like [K02868]
* 109239960: 60S ribosomal protein L11-1-like [K02868]
* 109220013: 60S ribosomal protein L11-1-like [K02868]
* 109208877: 60S ribosomal protein L11-1 [K02868]
* 109211621: 60S ribosomal protein L12-3-like [K02870]
* 109240208: 60S ribosomal protein L12-like [K02870]
* 109238277: 60S ribosomal protein L12-like [K02870]
* 109206960: 60S ribosomal protein L12-like [K02870]
* 109239555: 60S ribosomal protein L12 [K02870]
* 109235832: 60S ribosomal protein L13-1-like [K02873]
* 109210208: 60S ribosomal protein L13-1-like [K02873]
* 109205374: 60S ribosomal protein L13-1-like [K02873]
* 109226879: 60S ribosomal protein L13-1 [K02873]
* 109206632: 60S ribosomal protein L13-2-like [K02873]
* 109211062: 60S ribosomal protein L13-1-like [K02873]
* 109208290: 60S ribosomal protein L13a-4 [K02872]
* 109213891: 60S ribosomal protein L13a-4-like [K02872]
* 109209692: 60S ribosomal protein L13a-4-like [K02872]
* 109227545: 60S ribosomal protein L14-2 [K02875]
* 109205713: 60S ribosomal protein L14-1-like [K02875]
* 109229198: probable 60S ribosomal protein L14 [K02875]
* 109236545: 60S ribosomal protein L15-like [K02877]
* 109227138: 60S ribosomal protein L15-like [K02877]
* 109223437: 60S ribosomal protein L15 [K02877]
* 109223457: 60S ribosomal protein L15 [K02877]
* 109223612: 60S ribosomal protein L17-1-like [K02880]
* 109223549: 60S ribosomal protein L17-1 [K02880]
* 109219628: 60S ribosomal protein L17-2-like [K02880]
* 109223709: 60S ribosomal protein L18-2-like [K02883]
* 109238576: 60S ribosomal protein L18-2-like [K02883]
* 109228473: 60S ribosomal protein L18-2-like [K02883]
* 109216413: 60S ribosomal protein L18-2 [K02883]
* 109209174: 60S ribosomal protein L18a-like [K02882]
* 109227294: 60S ribosomal protein L18a-like [K02882]
* 109227296: 60S ribosomal protein L18a [K02882]
* 109221097: 60S ribosomal protein L18a-like [K02882]
* 109211116: 60S ribosomal protein L19-3-like [K02885]
* 109226945: 60S ribosomal protein L19-1 [K02885]
* 109215367: 60S ribosomal protein L19-3-like [K02885]
* 109233123: 60S ribosomal protein L21-2-like [K02889]
* 109212399: 60S ribosomal protein L21-1-like [K02889]
* 109223287: 60S ribosomal protein L21-1 [K02889]
* 109238572: 60S ribosomal protein L22-3 [K02891]
* 109228472: 60S ribosomal protein L22-2-like [K02891]
* 109220516: 60S ribosomal protein L22-3-like [K02891]
* 109227538: 60S ribosomal protein L23 [K02894]
* 109223021: 60S ribosomal protein L23 [K02894]
* 109220269: 60S ribosomal protein L23-like [K02894]
* 109215877: 60S ribosomal protein L23-like [K02894]
* 109214904: 60S ribosomal protein L23 [K02894]
* 109220581: 60S ribosomal protein L23-like [K02894]
* 109220346: 60S ribosomal protein L23a-like [K02893]
* 109237129: 60S ribosomal protein L23a-like [K02893]
* 109208074: 60S ribosomal protein L23a-like [K02893]
* 109229549: 60S ribosomal protein L23a [K02893]
* 109216241: 60S ribosomal protein L23a-like isoform X1 [K02893]
* 109214354: 60S ribosomal protein L23a-like [K02893]
* 109206091: 60S ribosomal protein L24-like [K02896]
* 109210624: probable ribosome biogenesis protein RLP24 [K02896]
* 109229536: probable ribosome biogenesis protein RLP24 [K02896]
* 109229710: 60S ribosomal protein L24 [K02896]
* 109225636: 60S ribosomal protein L24-like [K02896]
* 109205622: 60S ribosomal protein L26-1-like [K02898]
* 109240270: 60S ribosomal protein L26-1 [K02898]
* 109241101: 60S ribosomal protein L26-1-like [K02898]
* 109230301: 60S ribosomal protein L26-1-like [K02898]
* 109212368: 60S ribosomal protein L27-like [K02901]
* 109225182: 60S ribosomal protein L27-3-like [K02901]
* 109232090: 60S ribosomal protein L27 [K02901]
* 109223686: 60S ribosomal protein L27a-3 [K02900]
* 109226962: 60S ribosomal protein L27a-3-like [K02900]
* 109230921: 60S ribosomal protein L28-1-like [K02903]
* 109244359: 60S ribosomal protein L28-1-like [K02903]
* 109214148: 60S ribosomal protein L28-1-like [K02903]
* 109228343: 60S ribosomal protein L29-2-like [K02905]
* 109233872: 60S ribosomal protein L29-2-like [K02905]
* 109221324: 60S ribosomal protein L29-1-like [K02905]
* 109225150: 60S ribosomal protein L29-1-like [K02905]
* 109242838: 60S ribosomal protein L30-like [K02908]
* 109208272: 60S ribosomal protein L30-like [K02908]
* 109230975: 60S ribosomal protein L30-like [K02908]
* 109240867: 60S ribosomal protein L30 [K02908]
* 109239787: 60S ribosomal protein L30-like [K02908]
* 109235147: 60S ribosomal protein L31-like [K02910]
* 109215874: 60S ribosomal protein L31 [K02910]
* 109223205: 60S ribosomal protein L31-like [K02910]
* 109219534: 60S ribosomal protein L32-1 [K02912]
* 109236319: 60S ribosomal protein L32-1-like [K02912]
* 109240226: 60S ribosomal protein L32-1-like [K02912]
* 109210632: 60S ribosomal protein L32-1-like [K02912]
* 109213394: 60S ribosomal protein L34 [K02915]
* 109240583: 60S ribosomal protein L34-like [K02915]
* 109213489: 60S ribosomal protein L34 [K02915]
* 109217980: 60S ribosomal protein L34-like [K02915]
* 109216654: 60S ribosomal protein L35-like [K02918]
* 109236352: 60S ribosomal protein L35-like [K02918]
* 109243731: 60S ribosomal protein L35-like [K02918]
* 109213171: 60S ribosomal protein L35 [K02918]
* 109214468: 60S ribosomal protein L35a-3 [K02917]
* 109211223: 60S ribosomal protein L35a-3-like [K02917]
* 109225168: 60S ribosomal protein L35a-3 [K02917]
* 109239198: 60S ribosomal protein L36-2-like [K02920]
* 109229685: 60S ribosomal protein L36-1-like [K02920]
* 109216297: 60S ribosomal protein L36-2-like [K02920]
* 109244682: 60S ribosomal protein L37-like [K02922]
* 109238730: 60S ribosomal protein L37-3-like [K02922]
* 109240133: 60S ribosomal protein L37-3 [K02922]
* 109241056: 60S ribosomal protein L37 [K02922]
* 109216900: 60S ribosomal protein L37a [K02921]
* 109224773: 60S ribosomal protein L37a [K02921]
* 109241791: 60S ribosomal protein L37a [K02921]
* 109237435: 60S ribosomal protein L37a [K02921]
* 109219699: 60S ribosomal protein L37a [K02921]
* 109219986: 60S ribosomal protein L37a-like [K02921]
* 109219519: 60S ribosomal protein L38-like [K02923]
* 109238339: 60S ribosomal protein L38-like [K02923]
* 109211025: 60S ribosomal protein L38 [K02923]
* 109234470: 60S ribosomal protein L39-3 [K02924]
* 109239360: 60S ribosomal protein L39-3 [K02924]
* 109231841: 60S ribosomal protein L39-3 [K02924]
* 109207876: ubiquitin-60S ribosomal protein L40 [K02927]
* 109219428: ubiquitin-60S ribosomal protein L40 [K02927]
* 109213076: ubiquitin-60S ribosomal protein L40 [K02927]
* 109216199: ubiquitin-60S ribosomal protein L40 [K02927]
* 109213007: ubiquitin-60S ribosomal protein L40 [K02927]
* 109215762: 60S ribosomal protein L44 [K02929]
* 109240850: 60S ribosomal protein L44-like [K02929]
* 109216408: 60S ribosomal protein L44 [K02929]
* 109226740: 60S ribosomal protein L44 [K02929]
* 109221048: 60S ribosomal protein L44 [K02929]
* 109243366: 60S ribosomal protein L44 [K02929]
* 109205954: 60S acidic ribosomal protein P0 [K02941]
* 109216489: 60S acidic ribosomal protein P0-like [K02941]
* 109205504: 60S acidic ribosomal protein P0-like [K02941]
* 109210552: 60S acidic ribosomal protein P1-like [K02942]
* 109205830: 60S acidic ribosomal protein P1-like [K02942]
* 109206391: 60S acidic ribosomal protein P1-like [K02942]
* 109223455: 60S acidic ribosomal protein P1-like [K02942]
* 109224520: 60S acidic ribosomal protein P1-like [K02942]
* 109226826: 60S acidic ribosomal protein P3-like [K02942]
* 109207689: 60S acidic ribosomal protein P1-like [K02942]
* 109219746: 60S acidic ribosomal protein P1-like [K02942]
* 109205779: 60S acidic ribosomal protein P2-2-like [K02943]
* 109243449: 60S acidic ribosomal protein P2A-like [K02943]
* 109235040: 60S acidic ribosomal protein P2B-like isoform X1 [K02943]
* 109235050: 60S acidic ribosomal protein P2-like [K02943]
* 109208669: 60S acidic ribosomal protein P2A-like [K02943]
* 109229073: 60S acidic ribosomal protein P2A-like [K02943]
